Cell cycle organisation > mitosis and meiosis > metaphase to anaphase transition > Anaphase-Promoting Complex/Cyclosome (APC/C)-dependent ubiquitination > APC/C E3 ubiquitin protein ligase complex > arc lamp subcomplex
Gossypium hirsutum, MapMan bin assignment (PLAZA 5.0)

Identifier: 13.3.3.1.1.2
Parent bin: Cell cycle organisation > mitosis and meiosis > metaphase to anaphase transition > Anaphase-Promoting Complex/Cyclosome (APC/C)-dependent ubiquitination > APC/C E3 ubiquitin protein ligase complex
Child terms with annotated genes: Cell cycle organisation > mitosis and meiosis > metaphase to anaphase transition > Anaphase-Promoting Complex/Cyclosome (APC/C)-dependent ubiquitination > APC/C E3 ubiquitin protein ligase complex > arc lamp subcomplex > component APC3 (6); Cell cycle organisation > mitosis and meiosis > metaphase to anaphase transition > Anaphase-Promoting Complex/Cyclosome (APC/C)-dependent ubiquitination > APC/C E3 ubiquitin protein ligase complex > arc lamp subcomplex > component APC6 (2); Cell cycle organisation > mitosis and meiosis > metaphase to anaphase transition > Anaphase-Promoting Complex/Cyclosome (APC/C)-dependent ubiquitination > APC/C E3 ubiquitin protein ligase complex > arc lamp subcomplex > component APC7 (2); Cell cycle organisation > mitosis and meiosis > metaphase to anaphase transition > Anaphase-Promoting Complex/Cyclosome (APC/C)-dependent ubiquitination > APC/C E3 ubiquitin protein ligase complex > arc lamp subcomplex > component APC8 (2)

Cell cycle organisation > mitosis and meiosis > metaphase to anaphase transition > Anaphase-Promoting Complex/Cyclosome (APC/C)-dependent ubiquitination > APC/C E3 ubiquitin protein ligase complex > arc lamp subcomplex > component APC3 (6):
Gohir.D05G027200, Gohir.A02G118200, Gohir.D03G058800, Gohir.D13G201100, Gohir.A05G025700, Gohir.A13G196000

Cell cycle organisation > mitosis and meiosis > metaphase to anaphase transition > Anaphase-Promoting Complex/Cyclosome (APC/C)-dependent ubiquitination > APC/C E3 ubiquitin protein ligase complex > arc lamp subcomplex > component APC6 (2):
Gohir.A01G053400 Gohir.D01G042704

Cell cycle organisation > mitosis and meiosis > metaphase to anaphase transition > Anaphase-Promoting Complex/Cyclosome (APC/C)-dependent ubiquitination > APC/C E3 ubiquitin protein ligase complex > arc lamp subcomplex > component APC7 (2):
Gohir.A10G161600 Gohir.D10G168100

Cell cycle organisation > mitosis and meiosis > metaphase to anaphase transition > Anaphase-Promoting Complex/Cyclosome (APC/C)-dependent ubiquitination > APC/C E3 ubiquitin protein ligase complex > arc lamp subcomplex > component APC8 (2):
- Gohir.A10G215100
- Gohir.D10G224100
